Heme O biosynthesis in Haloferax gibbonsii ATCC 33959

Class: Porphyrin-containing compound metabolism. Proteins placed by automatic annotation (unreviewed entries).

Sub-pathway: heme O from protoheme
Step 1 of 1: heme o synthase (EC 2.5.1.141). Genes: ctaB (C454_17728, M0GYK2)
  heme b + (2E,6E)-farnesyl diphosphate + H2O = Fe(II)-heme o + diphosphate [RHEA:28070]
